Pyridoxine 5'-phosphate biosynthesis in Nocardiopsis algeriensis

Class: Cofactor biosynthesis. Proteins placed by automatic annotation (unreviewed entries).

Sub-pathway: pyridoxine 5'-phosphate from D-erythrose 4-phosphate
Step 3 of 5: phosphoserine transaminase (EC 2.6.1.52). Genes: serC (FHS13_000113, A0A841IN88)
  O-phospho-L-serine + 2-oxoglutarate = 3-phosphooxypyruvate + L-glutamate [RHEA:14329]
  4-(phosphooxy)-L-threonine + 2-oxoglutarate = (R)-3-hydroxy-2-oxo-4-phosphooxybutanoate + L-glutamate [RHEA:16573]
